One subsystem of phaeogem Chrysoparadoxa australica, a genome-scale metabolic model of Chrysoparadoxa australica: 3 reactions and 30 genes.

reaction | equation | compartment | EC | gene rule | PMID
RXN-21237 | dioxygen [cytosol] + 4 a reduced cytochrome c6 [cytosol] + 8 H+ [cytosol] -> 4 H+ [extracellular] + 4 an oxidized cytochrome c6 [cytosol] + 2 H2O [cytosol] | several | - | (C_australica_Contig_9204_1_1) or (C_australica_Contig_651_6_1) or (C_australica_Contig_448_4_2) or (C_australica_Contig_4981_1_1) or (C_australica_Contig_5705_1_1) or (C_australica_Contig_13633_1_1) or (C_australica_Contig_10483_1_1 and C_australica_Contig_13633_1_1) or (C_australica_Contig_20731_1_1) or (C_australica_Contig_7638_1_1) or (C_australica_Contig_17312_1_1 and C_australica_Contig_2626_2_1) or (C_australica_Contig_1737_3_1) or (C_australica_Contig_8564_1_1) or (C_australica_Contig_6862_1_1) or (C_australica_Contig_4055_1_1) or (C_australica_Contig_21841_2_1) | -
RXN1YI0-20 | 2 an oxidized cytochrome c6 [cytosol] + a plastoquinol [cytosol] + 2 H+ [extracellular] -> 4 H+ [cytosol] + 2 a reduced cytochrome c6 [cytosol] + a plastoquinone [cytosol] | several | - | C_australica_Contig_852_3_2 | -
RXN1YI0-14 | succinate [extracellular] + a plastoquinone [cytosol] -> fumarate [extracellular] + a plastoquinol [cytosol] | several | - | (C_australica_Contig_10202_1_1 and C_australica_Contig_717_4_1) or (C_australica_Contig_647_3_1) or (C_australica_Contig_21579_1_1) or (C_australica_Contig_14_11_4) or (C_australica_Contig_965_9_1) or (C_australica_Contig_717_4_1) or (C_australica_Contig_647_3_1 and C_australica_Contig_3149_1_1) or (C_australica_Contig_10734_1_1 and C_australica_Contig_5873_1_1 and C_australica_Contig_17857_1_1) or (C_australica_Contig_7404_2_1) or (C_australica_Contig_2466_2_1 and C_australica_Contig_21579_1_1 and C_australica_Contig_14_11_4) or (C_australica_Contig_10734_1_1 and C_australica_Contig_965_9_1 and C_australica_Contig_5873_1_1 and C_australica_Contig_17857_1_1) or (C_australica_Contig_3149_1_1) or (C_australica_Contig_2524_4_1) | -

Subsystem: succinate to chytochrome c oxidase via cytochrome c6